One subsystem of 1686285.3 (emmamglass/ProbioticsAndWomensHealth), a genome-scale metabolic model of Leucobacter massiliensis: 7 reactions and 11 genes.
The model file names no subsystems; reactions are grouped by the subsystem or pathway that their identifiers have in BiGG, VMH, KEGG or MetaCyc, so a group may be only a fragment of its pathway.
Identifiers like msm:MSMEG_6616 are KEGG genes, often of other species, which seem to stand in for this genome's matching genes.

- 2-Phenyl-1,3-propanediol monocarbamate + NAD <=> 3-Carbamoyl-2-phenylpropionaldehyde + NADH + H+ in the cytosol. 2-phenyl-1,3-propanediol monocarbamate:NAD+ oxidoreductase (EC 1.1.1.1), encoded by msm:MSMEG_6616 or leb:G7066_05855 or mdx:BTO20_12475 or ret:RHE_CH00460 or leu:Leucomu_10605 or cub:BJK06_06690 or trb:HB776_18375 or pca:Pcar_2506.
- 4-Hydroxy-5-phenyltetrahydro-1,3-oxazin-2-one + NAD => 5-Phenyl-1,3-oxazinane-2,4-dione + NADH + H+ in the cytosol. 4-hydroxy-5-phenyltetrahydro-1,3-oxazin-2-one:NAD+ oxidoreductase (EC 1.1.1.1), encoded by msm:MSMEG_6616 or leb:G7066_05855 or mdx:BTO20_12475 or ret:RHE_CH00460 or leu:Leucomu_10605 or cub:BJK06_06690 or trb:HB776_18375 or pca:Pcar_2506.
- Aldophosphamide + NADH + H+ <=> Alcophosphamide + NAD in the cytosol. alcophosphamide:NAD+ oxidoreductase (EC 1.1.1.1), encoded by msm:MSMEG_6616 or leb:G7066_05855 or mdx:BTO20_12475 or ret:RHE_CH00460 or leu:Leucomu_10605 or cub:BJK06_06690 or trb:HB776_18375 or pca:Pcar_2506.
- Demethylcitalopram + H2O + O2 => Methanamine + Citalopram aldehyde + H2O2 in the cytosol. Demethylcitalopram:Oxygen Oxidoreductase(Deaminating)(Flavin-Containing) (EC 1.4.3.4), encoded by ltr:EVS81_11205.
- Citalopram + H2O + O2 <=> (CH3)2NH + H2O2 + Citalopram aldehyde in the cytosol. Citalopram:oxygen oxidoreductase(deaminating)(flavin-containing) (EC 1.4.3.4), encoded by ltr:EVS81_11205.
- Didemethylcitalopram + H2O + O2 => NH3 + H2O2 + Citalopram aldehyde in the cytosol. Didemethylcitalopram:Oxygen Oxidoreductase(Deaminating)(Flavin-Containing) (EC 1.4.3.4), encoded by ltr:EVS81_11205.
- Tamoxifen + NADPH + O2 <=> Tamoxifen N-oxide + H2O + NADP in the cytosol. tamoxifen,NADPH:oxygen oxidoreductase (N-oxide-forming) (EC 1.14.13.8), encoded by slv:SLIV_37305 or gog:C1280_21000.

Genes: msm:MSMEG_6616, leb:G7066_05855, mdx:BTO20_12475, ret:RHE_CH00460, leu:Leucomu_10605, cub:BJK06_06690, trb:HB776_18375, pca:Pcar_2506, ltr:EVS81_11205, slv:SLIV_37305, gog:C1280_21000

Subsystem: Drug metabolism - cytochrome P450